# Other glycan degradation - Sesamum indicum (sesame)
KEGG pathway sind00511
Organism: Sesamum indicum (sesame) (Eukaryotes > Plants > Eudicots > Sesame family)
Derived from the reference map by orthology, which does not show that the pathway is active here.
Class: Metabolism > Glycan biosynthesis and metabolism

Genes
105169806: uncharacterized protein LOC105169806 [K01190; EC 3.2.1.23]
BGAL17 (105157758): beta-galactosidase 17 isoform X1 [K12309; EC 3.2.1.23]
HEXO1 (105161032): beta-hexosaminidase 1 [K12373; EC 3.2.1.52]
HEXO3 (105161181): beta-hexosaminidase 3 [K12373; EC 3.2.1.52]
HEXO2 (105168405): beta-hexosaminidase 2 isoform X1 [K12373; EC 3.2.1.52]
105165643: probable alpha-mannosidase At5g13980 [K01191; EC 3.2.1.24]
105178167: alpha-mannosidase [K01191; EC 3.2.1.24]
105177485: probable alpha-mannosidase At5g13980 isoform X1 [K01191; EC 3.2.1.24]
105177487: alpha-mannosidase At3g26720 isoform X2 [K01191; EC 3.2.1.24]
105160851: cytosolic endo-beta-N-acetylglucosaminidase 1 [K01227; EC 3.2.1.96]
105167017: cytosolic endo-beta-N-acetylglucosaminidase 1-like [K01227; EC 3.2.1.96]
105160567: alpha-L-fucosidase 1 [K01206; EC 3.2.1.51]
FUC1 (105169935): alpha-L-fucosidase 1 isoform X1 [K01206; EC 3.2.1.51]
FUC95A (105169496): alpha-L-fucosidase 2 isoform X1 [K15923; EC 3.2.1.51]
105179208: probable isoaspartyl peptidase/L-asparaginase 3 isoform X1 [K01444; EC 3.5.1.26]
105158648: non-lysosomal glucosylceramidase [K17108; EC 3.2.1.45]
105159566: non-lysosomal glucosylceramidase [K17108; EC 3.2.1.45]
105169069: non-lysosomal glucosylceramidase isoform X1 [K17108; EC 3.2.1.45]
